Heme O biosynthesis in Cognatundibacterium oligocarboniphilum

Class: Porphyrin-containing compound metabolism. Proteins placed by automatic annotation (unreviewed entries).

Sub-pathway: heme O from protoheme
Step 1 of 1: heme o synthase (EC 2.5.1.141). Genes: ctaB (HV832_00625, A0A850QG48)
  heme b + (2E,6E)-farnesyl diphosphate + H2O = Fe(II)-heme o + diphosphate [RHEA:28070]
